L-kynurenine degradation in Salipiger abyssi

Class: Amino-acid degradation. Proteins placed by automatic annotation (unreviewed entries).

Sub-pathway: L-alanine and anthranilate from L-kynurenine
Step 1 of 1: kynureninase (EC 3.7.1.3). Genes: kynU (Ga0080574_TMP4754, A0A1P8V0D7)
  L-kynurenine + H2O = anthranilate + L-alanine + H(+) [RHEA:16813]
  3-hydroxy-L-kynurenine + H2O = 3-hydroxyanthranilate + L-alanine + H(+) [RHEA:25143]
